# Lipoic acid metabolism - Tissierella sp. MB52-C2
KEGG pathway tiz00785
Organism: Tissierella sp. MB52-C2 (Prokaryotes > Bacteria > other Bacillota > Tissierella)
The steps and any description are KEGG's general ones. This genome's genes are matched to them by orthology.
Class: Metabolism > Metabolism of cofactors and vitamins

Pyruvate oxidation, pyruvate => acetyl-CoA (module M00307, complete in this genome):
(1) Pyruvate + Thiamin diphosphate => 2-(alpha-Hydroxyethyl)thiamine diphosphate. Pyruvate + Thiamin diphosphate <=> 2-(alpha-Hydroxyethyl)thiamine diphosphate + CO2 (R00014, EC 1.2.4.1). Catalysed by pyruvate dehydrogenase E1 component subunit alpha: pdhA (RBU61_00545); pyruvate dehydrogenase E1 component subunit beta: RBU61_00540.
(2) 2-(alpha-Hydroxyethyl)thiamine diphosphate + Enzyme N6-(lipoyl)lysine <=> [Dihydrolipoyllysine-residue acetyltransferase] S-acetyldihydrolipoyllysine + Thiamin diphosphate (R03270, EC 1.2.4.1). Catalysed by pyruvate dehydrogenase E1 component subunit alpha: pdhA; pyruvate dehydrogenase E1 component subunit beta: RBU61_00540.
(3) [Dihydrolipoyllysine-residue acetyltransferase] S-acetyldihydrolipoyllysine => Acetyl-CoA + Enzyme N6-(dihydrolipoyl)lysine. Acetyl-CoA + Enzyme N6-(dihydrolipoyl)lysine <=> CoA + [Dihydrolipoyllysine-residue acetyltransferase] S-acetyldihydrolipoyllysine (R02569, EC 2.3.1.12). Catalysed by pyruvate dehydrogenase E2 component (dihydrolipoyllysine-residue acetyltransferase): RBU61_00535.
* Alternative to steps 1-3: Pyruvate => Acetyl-CoA. Pyruvate + CoA + NAD+ <=> Acetyl-CoA + CO2 + NADH + H+ (R00209, EC 1.2.1.104). Catalysed by pyruvate dehydrogenase E1 component subunit alpha: pdhA; pyruvate dehydrogenase E1 component subunit beta: RBU61_00540; dihydrolipoyl dehydrogenase: lpdA (RBU61_00530), RBU61_01620, lpdA (RBU61_02790); pyruvate dehydrogenase E2 component (dihydrolipoyllysine-residue acetyltransferase): RBU61_00535. Alternatively: 2 Reduced ferredoxin + Acetyl-CoA + CO2 + 2 H+ <=> 2 Oxidized ferredoxin + Pyruvate + CoA (R01196, EC 1.2.7.1). Catalysed by pyruvate-ferredoxin/flavodoxin oxidoreductase: nifJ (RBU61_04635). Alternatively: Pyruvate + CoA + Oxidized flavodoxin <=> Acetyl-CoA + CO2 + Reduced flavodoxin (R10866, EC 1.2.8.1). Catalysed by pyruvate-ferredoxin/flavodoxin oxidoreductase: nifJ.
(4) Enzyme N6-(dihydrolipoyl)lysine <=> Enzyme N6-(lipoyl)lysine. Enzyme N6-(dihydrolipoyl)lysine + NAD+ <=> Enzyme N6-(lipoyl)lysine + NADH + H+ (R07618, EC 1.8.1.4). Catalysed by dihydrolipoyl dehydrogenase: lpdA, RBU61_01620.

Glycine cleavage system (module M00621, complete in this genome):
(1) Glycine + Lipoylprotein <=> [Protein]-S8-aminomethyldihydrolipoyllysine + CO2 (R03425, EC 1.4.4.2). Catalysed by glycine cleavage system P protein (glycine dehydrogenase) subunit 1: gcvPA (RBU61_02780), gcvPA (RBU61_10135); glycine cleavage system P protein (glycine dehydrogenase) subunit 2: gcvPB (RBU61_02785), gcvPB (RBU61_10130).
(2) [Protein]-S8-aminomethyldihydrolipoyllysine + Tetrahydrofolate <=> Dihydrolipoylprotein + 5,10-Methylenetetrahydrofolate + Ammonia (R04125, EC 2.1.2.10). Catalysed by glycine cleavage system T protein (aminomethyltransferase): gcvT (RBU61_02770).
(3) Dihydrolipoylprotein <=> Lipoylprotein. Dihydrolipoylprotein + NAD+ <=> Lipoylprotein + NADH + H+ (R03815, EC 1.8.1.4). Catalysed by dihydrolipoyl dehydrogenase: lpdA, RBU61_01620.
(4) From the substrate of step 2: Glycine + Tetrahydrofolate => Ammonia + 5,10-Methylenetetrahydrofolate. Glycine + Tetrahydrofolate + NAD+ <=> 5,10-Methylenetetrahydrofolate + Ammonia + CO2 + NADH + H+ (R01221, EC 1.4.1.27). Catalysed by glycine cleavage system P protein (glycine dehydrogenase) subunit 1: gcvPA; glycine cleavage system P protein (glycine dehydrogenase) subunit 2: gcvPB; dihydrolipoyl dehydrogenase: lpdA, RBU61_01620; glycine cleavage system T protein (aminomethyltransferase): gcvT; glycine cleavage system H protein: gcvH (RBU61_02775).

Lipoic acid biosynthesis, plants and bacteria, octanoyl-ACP => dihydrolipoyl-E2/H (module M00881, partly present):
(1) Octanoyl-[acp] => [Lipoyl-carrier protein E2]-N6-octanoyl-L-lysine. Reaction R12427. No gene is listed for this step.
(2) [Lipoyl-carrier protein E2]-N6-octanoyl-L-lysine => Enzyme N6-(dihydrolipoyl)lysine. [Lipoyl-carrier protein E2]-N6-octanoyl-L-lysine + [Fe-S] cluster scaffold protein carrying a [4Fe-4S]2+ cluster + 2 S-Adenosyl-L-methionine + 2 Reduced [2Fe-2S] ferredoxin + 8 H+ <=> Enzyme N6-(dihydrolipoyl)lysine + [Fe-S] cluster scaffold protein + 2 Hydrogen sulfide + 4 Fe2+ + 2 L-Methionine + 2 5'-Deoxyadenosine + 2 Oxidized [2Fe-2S] ferredoxin (R12423, EC 2.8.1.8). Catalysed by lipoyl synthase: lipA (RBU61_18360).
(3) From the substrate of step 1: Octanoyl-[acp] => [Glycine cleavage system H]-N6-octanoyl-L-lysine. Reaction R12428. No gene is listed for this step.
(4) [Glycine cleavage system H]-N6-octanoyl-L-lysine => Dihydrolipoylprotein. [Glycine cleavage system H]-N6-octanoyl-L-lysine + [Fe-S] cluster scaffold protein carrying a [4Fe-4S]2+ cluster + 2 S-Adenosyl-L-methionine + 2 Reduced [2Fe-2S] ferredoxin + 8 H+ <=> Dihydrolipoylprotein + [Fe-S] cluster scaffold protein + 2 Hydrogen sulfide + 4 Fe2+ + 2 L-Methionine + 2 5'-Deoxyadenosine + 2 Oxidized [2Fe-2S] ferredoxin (R12424, EC 2.8.1.8). Catalysed by lipoyl synthase: lipA.

Further reactions:
* (R)-Lipoate => Lipoyl-AMP. ATP + (R)-Lipoate <=> Diphosphate + Lipoyl-AMP (R07770, EC 6.3.1.20). Catalysed by lipoate---protein ligase: RBU61_11635, RBU61_18355.
* Octanoic acid => [Lipoyl-carrier protein E2]-N6-octanoyl-L-lysine. ATP + Octanoic acid + Lipoyl-carrier protein E2 <=> [Lipoyl-carrier protein E2]-N6-octanoyl-L-lysine + AMP + Diphosphate (R12429, EC 6.3.1.20). Catalysed by lipoate---protein ligase: RBU61_11635, RBU61_18355.
* (R)-Lipoate => Lipoylprotein. ATP + (R)-Lipoate + Glycine cleavage system H <=> Lipoylprotein + AMP + Diphosphate (R12433, EC 6.3.1.20). Catalysed by lipoate---protein ligase: RBU61_11635, RBU61_18355.
* Dihydrolipoate => Dihydrolipoyl-AMP. ATP + Dihydrolipoate <=> Dihydrolipoyl-AMP + Diphosphate (R12434). Catalysed by lipoate---protein ligase: RBU61_11635, RBU61_18355.
* (R)-Lipoate => Enzyme N6-(lipoyl)lysine. ATP + (R)-Lipoate + Lipoyl-carrier protein E2 <=> Enzyme N6-(lipoyl)lysine + AMP + Diphosphate (R12449, EC 6.3.1.20). Catalysed by lipoate---protein ligase: RBU61_11635, RBU61_18355.

Modules complete in this genome:
* Glycine cleavage system (M00621)
* Pyruvate oxidation, pyruvate => acetyl-CoA (M00307)
